One subsystem of Photobacterium_phosphoreum_S20_bc16_testmultiplegenomes (TheMEMOLab/SalmonMicrobialGenomeAtlas_SMGA), a genome-scale metabolic model of Photobacterium phosphoreum: 13 reactions and 9 genes.
The model file names no subsystems; reactions are grouped by the subsystem or pathway that their identifiers have in BiGG, VMH, KEGG or MetaCyc, so a group may be only a fragment of its pathway.

reaction | equation | compartment | EC | gene rule | PMID
Pantoate NADP plus 2 oxidoreductase | NADP+ + pant_R ⇌ H+ + NADPH + 2-Dehydropantoate | cytosol | 1.1.1.169 | Photobacterium_phosphoreum_S20_bc16__testmultiplegenomes.RAST.CDS.1126 | -
5 10 Methylenetetrahydrofolate 3 methyl 2 oxobutanoate hydroxymethyltransferase | H2O + 5,10-Methylenetetrahydrofolate + 3-Methyl-2-oxobutanoate ⇌ 5,6,7,8-Tetrahydrofolate + 2-Dehydropantoate | cytosol | 2.1.2.11 | Photobacterium_phosphoreum_S20_bc16__testmultiplegenomes.RAST.CDS.2190 | -
ATP pantothenate 4 phosphotransferase | ATP + Pantetheine → H+ + ADP + Pantetheine 4'-phosphate | cytosol | 2.7.1.33, 2.7.1.34 | Photobacterium_phosphoreum_S20_bc16__testmultiplegenomes.RAST.CDS.1631 | -
ATP pantetheine 4 phosphate adenylyltransferase | ATP + Pantetheine 4'-phosphate → Diphosphate + Dephospho-CoA | cytosol | 2.7.7.3 | Photobacterium_phosphoreum_S20_bc16__testmultiplegenomes.RAST.CDS.1938 | -
ATP dephospho CoA 3 phosphotransferase | ATP + Dephospho-CoA → H+ + ADP + CoA | cytosol | 2.7.1.24 | Photobacterium_phosphoreum_S20_bc16__testmultiplegenomes.RAST.CDS.2165 | -
2 3 Dihydroxy 3 methylbutanoate NADP plus oxidoreductase isomerizing | H+ + NADPH + alac_S ⇌ NADP+ + (R)-2,3-Dihydroxy-3-methylbutanoate | cytosol | 1.1.1.86 | Photobacterium_phosphoreum_S20_bc16__testmultiplegenomes.RAST.CDS.1816 | -
2 3 Dihydroxy 3 methylbutanoate hydro lyase | (R)-2,3-Dihydroxy-3-methylbutanoate → H2O + 3-Methyl-2-oxobutanoate | cytosol | 4.2.1.9 | Photobacterium_phosphoreum_S20_bc16__testmultiplegenomes.RAST.CDS.1760 | -
ATP pantothenate 4 phosphotransferase | ATP + N-[(R)-pantothenoyl]-L-cysteinate → H+ + ADP + N-((R)-4-Phosphopantothenoyl)-L-cysteine | cytosol | 2.7.1.33 | Photobacterium_phosphoreum_S20_bc16__testmultiplegenomes.RAST.CDS.1631 | -
N R 4 Phosphopantothenoyl L cysteine carboxy lyase | H+ + N-((R)-4-Phosphopantothenoyl)-L-cysteine → CO2 + Pantetheine 4'-phosphate | cytosol | 4.1.1.36 | Photobacterium_phosphoreum_S20_bc16__testmultiplegenomes.RAST.CDS.1931 | -
CoA apo acyl carrier protein pantetheinephosphotransferase | CoA + Apoprotein ⇌ Adenosine 3',5'-bisphosphate + ACP | cytosol | 2.7.8.-, 2.7.8.7 | Photobacterium_phosphoreum_S20_bc16__testmultiplegenomes.RAST.CDS.2273 | -
ATP pantothenate 4 phosphotransferase | ATP + pnto_R → H+ + ADP + D-4'-Phosphopantothenate | cytosol | 2.7.1.33 | Photobacterium_phosphoreum_S20_bc16__testmultiplegenomes.RAST.CDS.1631 | -
4 Phosphopantothenate L cysteine ligase | CTP + L-Cysteine + D-4'-Phosphopantothenate → 2 H+ + Diphosphate + CMP + N-((R)-4-Phosphopantothenoyl)-L-cysteine | cytosol | 6.3.2.5 | Photobacterium_phosphoreum_S20_bc16__testmultiplegenomes.RAST.CDS.1931 | -
4 Phosphopantothenate L cysteine ligase | ATP + L-Cysteine + D-4'-Phosphopantothenate → 2 H+ + Diphosphate + AMP + N-((R)-4-Phosphopantothenoyl)-L-cysteine | cytosol | 6.3.2.5, 6.3.2.51 | Photobacterium_phosphoreum_S20_bc16__testmultiplegenomes.RAST.CDS.1931 | -

Subsystem: Pantothenate and CoA biosynthesis